# alpha-Linolenic acid metabolism - Neobacillus cucumis
KEGG pathway ncm00592
Organism: Neobacillus cucumis (Prokaryotes > Bacteria > Bacilli > Neobacillus)
Genes are placed on KEGG's reference pathway by orthology. The organism may not use every step.
Only part of this genome's gene assignments is listed here.
Class: Metabolism > Lipid metabolism

Reactions
* 3-Oxo-OPC8-CoA => OPC6-CoA. OPC6-CoA + Acetyl-CoA <=> CoA + 3-Oxo-OPC8-CoA (R07891, EC 2.3.1.16). Catalysed by acetyl-CoA acyltransferase: QNK12_03760, QNK12_26375.
* 3-Oxo-OPC6-CoA => OPC4-CoA. OPC4-CoA + Acetyl-CoA <=> CoA + 3-Oxo-OPC6-CoA (R07895, EC 2.3.1.16). Catalysed by acetyl-CoA acyltransferase: QNK12_03760, QNK12_26375.
* 3-Oxo-OPC4-CoA => (+)-7-Isojasmonic acid CoA. (+)-7-Isojasmonic acid CoA + Acetyl-CoA <=> CoA + 3-Oxo-OPC4-CoA (R07899, EC 2.3.1.16). Catalysed by acetyl-CoA acyltransferase: QNK12_03760, QNK12_26375.
